MapMan bin: Enzyme classification > EC_5 isomerases
Species: Prasinoderma coloniale
Database: MapMan bin assignment (PLAZA 5.0)
Identifier: 50.5
Parent bin: Enzyme classification
Child terms with annotated genes: Enzyme classification > EC_5 isomerases > EC_5.1 racemase or epimerase (1); Enzyme classification > EC_5 isomerases > EC_5.2 cis-trans-isomerase (6); Enzyme classification > EC_5 isomerases > EC_5.3 intramolecular oxidoreductase (2); Enzyme classification > EC_5 isomerases > EC_5.4 intramolecular transferase (5)

Enzyme classification > EC_5 isomerases > EC_5.1 racemase or epimerase (1):
- PRCOL_00006965

Enzyme classification > EC_5 isomerases > EC_5.2 cis-trans-isomerase (6):
- PRCOL_00000282
- PRCOL_00001433
- PRCOL_00003377
- PRCOL_00004154
- PRCOL_00004460
- PRCOL_00004978

Enzyme classification > EC_5 isomerases > EC_5.3 intramolecular oxidoreductase (2):
- PRCOL_00004705
- PRCOL_00002950

Enzyme classification > EC_5 isomerases > EC_5.4 intramolecular transferase (5):
PRCOL_00001548 PRCOL_00001770 PRCOL_00006864 PRCOL_00006957 PRCOL_00006997
